Organism: Streptosporangium saharense. Proteins placed by automatic annotation (unreviewed entries).

Sub-pathway: carbamoyl phosphate from L-arginine
Step 1 of 2: arginine deiminase (EC 3.5.3.6). Genes: arcA (FHS44_002995, A0A7W7QLP7), arcA (FHS44_002416, A0A7W7VM13)
  L-arginine + H2O = L-citrulline + NH4(+) [RHEA:19597]

Pathway: L-arginine degradation via ADI pathway (amino-acid degradation) in Streptosporangium saharense.
